MapMan bin: Cell wall organisation > cutin and suberin > cuticular lipid formation > alkane-forming pathway > CER1-CER3 alkane-forming complex > electron supply module
Species: Petunia axillaris
Database: MapMan bin assignment (PLAZA 5.0)
Identifier: 21.9.1.7.1.3
Parent bin: Cell wall organisation > cutin and suberin > cuticular lipid formation > alkane-forming pathway > CER1-CER3 alkane-forming complex
Child terms with annotated genes: Cell wall organisation > cutin and suberin > cuticular lipid formation > alkane-forming pathway > CER1-CER3 alkane-forming complex > electron supply module > NADH:cytochrome-b5 reductase (CBR) (1); Cell wall organisation > cutin and suberin > cuticular lipid formation > alkane-forming pathway > CER1-CER3 alkane-forming complex > electron supply module > electron shuttle hemoprotein (Cyt-b5) (9)

Cell wall organisation > cutin and suberin > cuticular lipid formation > alkane-forming pathway > CER1-CER3 alkane-forming complex > electron supply module > NADH:cytochrome-b5 reductase (CBR) (1):
Peaxi162Scf00575g00039

Cell wall organisation > cutin and suberin > cuticular lipid formation > alkane-forming pathway > CER1-CER3 alkane-forming complex > electron supply module > electron shuttle hemoprotein (Cyt-b5) (9):
Peaxi162Scf00618g10022, Peaxi162Scf00081g01223, Peaxi162Scf00175g00523, Peaxi162Scf00767g00022, Peaxi162Scf00107g02024, Peaxi162Scf00856g00324, Peaxi162Scf00517g00625, Peaxi162Scf00740g00422, Peaxi162Scf00938g00429
